Organism: Pseudidiomarina atlantica. Proteins placed by automatic annotation (unreviewed entries).

Other members. Genes: tyrA (IDAT_06590, A0A094ISU2)

Pathway: prephenate biosynthesis (metabolic intermediate biosynthesis) in Pseudidiomarina atlantica.
